A KEGG organism pathway
Organism: Anopheles arabiensis (Eukaryotes > Animals > Insects > Diptera)
Projected from a reference pathway through KEGG orthologs, so not all of it need apply to this organism.

## Reaction sequence 1
(1) alpha-D-Glucose => alpha-D-Glucose 6-phosphate. ATP + alpha-D-Glucose <=> ADP + alpha-D-Glucose 6-phosphate (R01786, EC 2.7.1.1). Catalysed by hexokinase: Hex-A (120905053). Alternatively: alpha-D-Glucose + ADP <=> alpha-D-Glucose 6-phosphate + AMP (R09085, EC 2.7.1.147). Catalysed by ADP-dependent glucokinase: 120893506.
(2) alpha-D-Glucose 6-phosphate <=> D-Fructose 6-phosphate (R13199, EC 5.3.1.9). Catalysed by glucose-6-phosphate isomerase: Pgi (120902093).
(3) D-Fructose 6-phosphate => D-Fructose 1,6-bisphosphate. ATP + D-Fructose 6-phosphate <=> ADP + D-Fructose 1,6-bisphosphate (R00756, EC 2.7.1.11). Catalysed by 6-phosphofructokinase 1: Pfk (120894739).
(4) D-Fructose 1,6-bisphosphate <=> Glycerone phosphate + D-Glyceraldehyde 3-phosphate (R01068, EC 4.1.2.13). Catalysed by fructose-bisphosphate aldolase, class I: Ald1 (120906875).
(5) Glycerone phosphate <=> D-Glyceraldehyde 3-phosphate. D-Glyceraldehyde 3-phosphate <=> Glycerone phosphate (R01015, EC 5.3.1.1). Catalysed by triosephosphate isomerase (TIM): Tpi (120894380).
(6) D-Glyceraldehyde 3-phosphate <=> 3-Phospho-D-glyceroyl phosphate. D-Glyceraldehyde 3-phosphate + Orthophosphate + NAD+ <=> 3-Phospho-D-glyceroyl phosphate + NADH + H+ (R01061, EC 1.2.1.12). Catalysed by glyceraldehyde 3-phosphate dehydrogenase (phosphorylating): 120900628.
(7) 3-Phospho-D-glyceroyl phosphate <=> 3-Phospho-D-glycerate. ATP + 3-Phospho-D-glycerate <=> ADP + 3-Phospho-D-glyceroyl phosphate (R01512, EC 2.7.2.3). Catalysed by phosphoglycerate kinase: Pgk (120903020).
(8) 3-Phospho-D-glycerate <=> 2-Phospho-D-glycerate. 2-Phospho-D-glycerate <=> 3-Phospho-D-glycerate (R01518, EC 5.4.2.11). Catalysed by 2,3-bisphosphoglycerate-dependent phosphoglycerate mutase: 120898300, 120908495.
(9) 2-Phospho-D-glycerate <=> Phosphoenolpyruvate. 2-Phospho-D-glycerate <=> Phosphoenolpyruvate + H2O (R00658, EC 4.2.1.11). Catalysed by enolase 1/2/3: Eno (120903868).
(10) Phosphoenolpyruvate => Pyruvate. ATP + Pyruvate <=> ADP + Phosphoenolpyruvate (R00200, EC 2.7.1.40). Catalysed by pyruvate kinase: 120898832, 120901748.

## Reaction sequence 2
(1) Pyruvate + Thiamin diphosphate => 2-(alpha-Hydroxyethyl)thiamine diphosphate. Pyruvate + Thiamin diphosphate <=> 2-(alpha-Hydroxyethyl)thiamine diphosphate + CO2 (R00014, EC 1.2.4.1). Catalysed by pyruvate dehydrogenase E1 component subunit alpha: 120895398, 120897683; pyruvate dehydrogenase E1 component subunit beta: Pdhb (120902884).
(2) 2-(alpha-Hydroxyethyl)thiamine diphosphate + Enzyme N6-(lipoyl)lysine <=> [Dihydrolipoyllysine-residue acetyltransferase] S-acetyldihydrolipoyllysine + Thiamin diphosphate (R03270, EC 1.2.4.1). Catalysed by pyruvate dehydrogenase E1 component subunit alpha: 120895398, 120897683; pyruvate dehydrogenase E1 component subunit beta: Pdhb.
(3) [Dihydrolipoyllysine-residue acetyltransferase] S-acetyldihydrolipoyllysine <=> Acetyl-CoA + Enzyme N6-(dihydrolipoyl)lysine. Acetyl-CoA + Enzyme N6-(dihydrolipoyl)lysine <=> CoA + [Dihydrolipoyllysine-residue acetyltransferase] S-acetyldihydrolipoyllysine (R02569, EC 2.3.1.12). Catalysed by pyruvate dehydrogenase E2 component (dihydrolipoyllysine-residue acetyltransferase): muc (120903558).
Alternative to steps 1-3: Pyruvate => Acetyl-CoA. Pyruvate + CoA + NAD+ <=> Acetyl-CoA + CO2 + NADH + H+ (R00209, EC 1.2.1.104). Catalysed by pyruvate dehydrogenase E1 component subunit alpha: 120895398, 120897683; pyruvate dehydrogenase E1 component subunit beta: Pdhb; dihydrolipoyl dehydrogenase: 120904676; pyruvate dehydrogenase E2 component (dihydrolipoyllysine-residue acetyltransferase): muc.
(4) Enzyme N6-(dihydrolipoyl)lysine <=> Enzyme N6-(lipoyl)lysine. Enzyme N6-(dihydrolipoyl)lysine + NAD+ <=> Enzyme N6-(lipoyl)lysine + NADH + H+ (R07618, EC 1.8.1.4). Catalysed by dihydrolipoyl dehydrogenase: 120904676.

## Reaction sequence 3 (genes listed for only part of it)
(1) Oxaloacetate => Phosphoenolpyruvate. GTP + Oxaloacetate <=> GDP + Phosphoenolpyruvate + CO2 (R00431, EC 4.1.1.32). Catalysed by phosphoenolpyruvate carboxykinase (GTP): Pepck1 (120894556). Alternatively: ITP + Oxaloacetate <=> IDP + Phosphoenolpyruvate + CO2 (R00726, EC 4.1.1.32). Catalysed by phosphoenolpyruvate carboxykinase (GTP): Pepck1.
(2) Phosphoenolpyruvate <=> 2-Phospho-D-glycerate. Reaction R00658 (Eno), as in step 9 of reaction sequence 1.
(3) 2-Phospho-D-glycerate <=> 3-Phospho-D-glycerate. Reaction R01518 (120898300, 120908495), as in step 8 of reaction sequence 1.
(4) 3-Phospho-D-glycerate <=> 3-Phospho-D-glyceroyl phosphate. Reaction R01512 (Pgk), as in step 7 of reaction sequence 1.
(5) 3-Phospho-D-glyceroyl phosphate <=> D-Glyceraldehyde 3-phosphate. Reaction R01061 (120900628), as in step 6 of reaction sequence 1.
(6) D-Glyceraldehyde 3-phosphate <=> Glycerone phosphate. Reaction R01015 (Tpi), as in step 5 of reaction sequence 1.
(7) Glycerone phosphate + D-Glyceraldehyde 3-phosphate <=> D-Fructose 1,6-bisphosphate. Reaction R01068 (Ald1), as in step 4 of reaction sequence 1.
(8) D-Fructose 1,6-bisphosphate => D-Fructose 6-phosphate. Reaction R00762. No gene is listed for this step.

## Further reactions
alpha-D-Glucose <=> beta-D-Glucose (R01602, EC 5.1.3.3). Catalysed by aldose 1-epimerase: 120895850, 120904182.
beta-D-Glucose => beta-D-Glucose 6-phosphate. ATP + beta-D-Glucose <=> ADP + beta-D-Glucose 6-phosphate (R01600, EC 2.7.1.1). Catalysed by hexokinase: Hex-A.
beta-D-Glucose <=> beta-D-Glucose 6-phosphate. beta-D-Glucose + ADP <=> beta-D-Glucose 6-phosphate + AMP (R09086, EC 2.7.1.147). Catalysed by ADP-dependent glucokinase: 120893506.
alpha-D-Glucose 6-phosphate => alpha-D-Glucose. alpha-D-Glucose 6-phosphate + H2O <=> alpha-D-Glucose + Orthophosphate (R01788, EC 3.1.3.9). Catalysed by glucose-6-phosphatase: G6P (120903562).
alpha-D-Glucose 6-phosphate <=> beta-D-Glucose 6-phosphate (R02739, EC 5.1.3.15, 5.3.1.9). Catalysed by glucose-6-phosphate 1-epimerase: 120902786; glucose-6-phosphate isomerase: Pgi.
alpha-D-Glucose 6-phosphate <=> beta-D-Fructose 6-phosphate (R02740, EC 5.3.1.9). Catalysed by glucose-6-phosphate isomerase: Pgi.
2,3-Bisphospho-D-glycerate => 2-Phospho-D-glycerate. 2,3-Bisphospho-D-glycerate + H2O <=> 2-Phospho-D-glycerate + Orthophosphate (R09532, EC 3.1.3.80). Catalysed by multiple inositol-polyphosphate phosphatase / 2,3-bisphosphoglycerate 3-phosphatase: Mipp1 (120896246), Mipp2 (120897307).
Acetate => Acetyl-CoA. ATP + Acetate + CoA <=> AMP + Diphosphate + Acetyl-CoA (R00235, EC 6.2.1.1). Catalysed by acetyl-CoA synthetase: AcCoAS (120893403).
Acetaldehyde <=> Acetate. Acetaldehyde + NAD+ + H2O <=> Acetate + NADH + H+ (R00710, EC 1.2.1.3). Catalysed by aldehyde dehydrogenase (NAD+): 120896082, 120902300, Aldh (120908490); aldehyde dehydrogenase family 7 member A1: Aldh7A1 (120905741).
Acetaldehyde <=> Acetate. Acetaldehyde + NADP+ + H2O <=> Acetate + NADPH + H+ (R00711, EC 1.2.1.5). Catalysed by aldehyde dehydrogenase (NAD(P)+): Aldh-III (120908876).
(S)-Lactate <=> Pyruvate. (S)-Lactate + NAD+ <=> Pyruvate + NADH + H+ (R00703, EC 1.1.1.27). Catalysed by L-lactate dehydrogenase: 120896219.
Ethanol <=> Acetaldehyde. Ethanol + NADP+ <=> Acetaldehyde + NADPH + H+ (R00746, EC 1.1.1.2). Catalysed by alcohol dehydrogenase (NADP+): 120897968.
Ethanol <=> Acetaldehyde. Ethanol + NAD+ <=> Acetaldehyde + NADH + H+ (R00754, EC 1.1.1.1). Catalysed by S-(hydroxymethyl)glutathione dehydrogenase / alcohol dehydrogenase: Fdh (120902606).
D-Glucose 1-phosphate <=> alpha-D-Glucose 6-phosphate (R00959, EC 5.4.2.2). Catalysed by phosphoglucomutase: Pgm1 (120895549), Pgm2a (120901436).

## Compounds on the reference map, across all species
Pyruvate; Acetyl-CoA; D-Glucose; Acetate; Oxaloacetate; Thiamin diphosphate; Phosphoenolpyruvate; Acetaldehyde; D-Fructose 6-phosphate; D-Glucose 1-phosphate; Glycerone phosphate; D-Glyceraldehyde 3-phosphate; (S)-Lactate; 3-Phospho-D-glycerate; beta-D-Glucose; 3-Phospho-D-glyceroyl phosphate; alpha-D-Glucose; D-Fructose 1,6-bisphosphate; Ethanol; 2-Phospho-D-glycerate; alpha-D-Glucose 6-phosphate; 2,3-Bisphospho-D-glycerate; beta-D-Glucose 6-phosphate; Salicin; 2-(alpha-Hydroxyethyl)thiamine diphosphate; Arbutin; Arbutin 6-phosphate; Salicin 6-phosphate; Enzyme N6-(lipoyl)lysine; Enzyme N6-(dihydrolipoyl)lysine; [Dihydrolipoyllysine-residue acetyltransferase] S-acetyldihydrolipoyllysine

Name of this pathway: Glycolysis / Gluconeogenesis - Anopheles arabiensis
KEGG pathway aara00010
Class: Metabolism > Carbohydrate metabolism

Glycolysis is the process of converting glucose into pyruvate and generating small amounts of ATP (energy) and NADH (reducing power). It is a central pathway that produces important precursor metabolites: six-carbon compounds of glucose-6P and fructose-6P and three-carbon compounds of glycerone-P, glyceraldehyde-3P, glycerate-3P, phosphoenolpyruvate, and pyruvate. Acetyl-CoA, another important precursor metabolite, is produced by oxidative decarboxylation of pyruvate. When the enzyme genes of this pathway are examined in completely sequenced genomes, the reaction steps of three-carbon compounds from glycerone-P to pyruvate form a conserved core module, which is found in almost all organisms and which sometimes contains operon structures in bacterial genomes. Gluconeogenesis is a synthesis pathway of glucose from noncarbohydrate precursors. It is essentially a reversal of glycolysis with minor variations of alternative paths.

## Modules complete in this genome
Glycolysis, core module involving three-carbon compounds (M00002)
Glycolysis (Embden-Meyerhof pathway), glucose => pyruvate (M00001)
Pyruvate oxidation, pyruvate => acetyl-CoA (M00307)

## Related pathways
Citrate cycle (TCA cycle); Pentose phosphate pathway; Starch and sucrose metabolism; Pyruvate metabolism; Propanoate metabolism
